MapMan bin: RNA processing > pre-mRNA splicing > spliceosome-associated non-snRNP factor activities > SMU splicing factor complex
Species: Triticum turgidum
Database: MapMan bin assignment (PLAZA 5.0)
Identifier: 16.2.6.10
Parent bin: RNA processing > pre-mRNA splicing > spliceosome-associated non-snRNP factor activities
Child terms with annotated genes: RNA processing > pre-mRNA splicing > spliceosome-associated non-snRNP factor activities > SMU splicing factor complex > component SMU1 (3); RNA processing > pre-mRNA splicing > spliceosome-associated non-snRNP factor activities > SMU splicing factor complex > component SMU2 (2)

RNA processing > pre-mRNA splicing > spliceosome-associated non-snRNP factor activities > SMU splicing factor complex > component SMU1 (3):
TRITD3Av1G113730, TRITD3Bv1G105600, TRITD3Bv1G105520

RNA processing > pre-mRNA splicing > spliceosome-associated non-snRNP factor activities > SMU splicing factor complex > component SMU2 (2):
TRITD4Av1G145750, TRITD4Bv1G058020
